Organism: Olea europaea
Source: MapMan bin assignment (PLAZA 5.0)

Cyclic pyranopterin monophosphate synthase (1):
Oeu060701.1

Accessory protein (2):
Oeu007886.1, Oeu014974.1

MapMan bin: Coenzyme metabolism > molybdenum cofactor biosynthesis > precursor Z biosynthesis
Identifier: 7.1.1
Parent bin: Coenzyme metabolism > molybdenum cofactor biosynthesis
Child terms with annotated genes: Coenzyme metabolism > molybdenum cofactor biosynthesis > precursor Z biosynthesis > cyclic pyranopterin monophosphate synthase (CNX2) (1); Coenzyme metabolism > molybdenum cofactor biosynthesis > precursor Z biosynthesis > accessory protein (CNX3) (2)
